MapMan bin: Photosynthesis > photophosphorylation > cytochrome b6/f complex > assembly
Species: Setaria viridis
Database: MapMan bin assignment (PLAZA 5.0)
Identifier: 1.1.2.9
Parent bin: Photosynthesis > photophosphorylation > cytochrome b6/f complex
Child terms with annotated genes: Photosynthesis > photophosphorylation > cytochrome b6/f complex > assembly > CCB cytochrome b6 maturation system (system IV) (5); Photosynthesis > photophosphorylation > cytochrome b6/f complex > assembly > CCS cytochrome f/c6 maturation system (system II) (3); Photosynthesis > photophosphorylation > cytochrome b6/f complex > assembly > assembly factor (HCF153) (1); Photosynthesis > photophosphorylation > cytochrome b6/f complex > assembly > assembly factor (HCF222) (1); Photosynthesis > photophosphorylation > cytochrome b6/f complex > assembly > assembly factor (HCF164) (1); Photosynthesis > photophosphorylation > cytochrome b6/f complex > assembly > assembly factor (DAC) (1)

Photosynthesis > photophosphorylation > cytochrome b6/f complex > assembly > CCB cytochrome b6 maturation system (system IV) (5):
LOC117834160, LOC117839711, LOC117856838, LOC117864191, LOC117864973

Photosynthesis > photophosphorylation > cytochrome b6/f complex > assembly > CCS cytochrome f/c6 maturation system (system II) (3):
- LOC117837297 (cytochrome c biogenesis protein CCS1, chloroplastic)
- LOC117864990 (cytochrome c-type biogenesis ccda-like chloroplastic protein 1)
- LOC117866850 (cytochrome c-type biogenesis ccda-like chloroplastic protein 1)

Photosynthesis > photophosphorylation > cytochrome b6/f complex > assembly > assembly factor (HCF153) (1):
LOC117854817

Photosynthesis > photophosphorylation > cytochrome b6/f complex > assembly > assembly factor (HCF222) (1):
- LOC140221477 (uncharacterized LOC140221477)

Photosynthesis > photophosphorylation > cytochrome b6/f complex > assembly > assembly factor (HCF164) (1):
LOC117836969

Photosynthesis > photophosphorylation > cytochrome b6/f complex > assembly > assembly factor (DAC) (1):
- LOC117841242 (uncharacterized LOC117841242)
